# Taurine and hypotaurine metabolism - Acinetobacter shaoyimingii
KEGG pathway asha00430
Organism: Acinetobacter shaoyimingii (Prokaryotes > Bacteria > other Gammaproteobacteria > Acinetobacter)
Projected from a reference pathway through KEGG orthologs, so not all of it need apply to this organism.
Class: Metabolism > Metabolism of other amino acids

Phosphate acetyltransferase-acetate kinase pathway, acetyl-CoA => acetate (module M00579, complete in this genome)
1) Acetyl-CoA <=> Acetyl phosphate. Acetyl-CoA + Orthophosphate <=> CoA + Acetyl phosphate (R00230, EC 2.3.1.8). Catalysed by phosphate acetyltransferase: pta (G8E00_02875).
2) Acetyl phosphate <=> Acetate. ATP + Acetate <=> ADP + Acetyl phosphate (R00315, EC 2.7.2.1). Catalysed by acetate kinase: G8E00_02880.

Further reactions
Taurine => 5-L-Glutamyl-taurine. (5-L-Glutamyl)-peptide + Taurine <=> Peptide + 5-L-Glutamyl-taurine (R01687, EC 2.3.2.2). Catalysed by gamma-glutamyltranspeptidase / glutathione hydrolase: ggt (G8E00_09145).
Taurine => Aminoacetaldehyde + Sulfite. Taurine + 2-Oxoglutarate + Oxygen <=> Sulfite + Aminoacetaldehyde + Succinate + CO2 (R05320, EC 1.14.11.17). Catalysed by taurine dioxygenase: tauD (G8E00_06575).

Modules complete in this genome
Phosphate acetyltransferase-acetate kinase pathway, acetyl-CoA => acetate (M00579)
